Xylene degradation - Clavibacter michiganensis subsp. michiganensis
KEGG pathway cmi00622
Organism: Clavibacter michiganensis subsp. michiganensis (Prokaryotes > Bacteria > Actinomycetota > Clavibacter)
Genes are placed on KEGG's reference pathway by orthology. The organism may not use every step.
Class: Metabolism > Xenobiotics biodegradation and metabolism

Reactions
4-Methylcatechol => 2-Hydroxy-5-methyl-cis,cis-muconic semialdehyde. 4-Methylcatechol + Oxygen <=> 2-Hydroxy-5-methyl-cis,cis-muconic semialdehyde (R05295, EC 1.13.11.2). Catalysed by catechol 2,3-dioxygenase: CMM_1706.
2,3-Dihydroxytoluene => 2-Hydroxy-6-keto-2,4-heptadienoate. 2,3-Dihydroxytoluene + Oxygen <=> 2-Hydroxy-6-keto-2,4-heptadienoate (R04089, EC 1.13.11.2). Catalysed by catechol 2,3-dioxygenase: CMM_1706.
